Organism: Rubrimonas cliftonensis. Proteins placed by automatic annotation (unreviewed entries).

Sub-pathway: L-serine from 3-phospho-D-glycerate
Step 1 of 3: phosphoglycerate dehydrogenase (EC 1.1.1.95). Genes: SAMN05444370_11143 (A0A1H4DV23)
  (2R)-3-phosphoglycerate + NAD(+) = 3-phosphooxypyruvate + NADH + H(+) [RHEA:12641]
Step 2 of 3: phosphoserine transaminase (EC 2.6.1.52). Genes: SAMN05444370_11144 (A0A1H4DU04)
  O-phospho-L-serine + 2-oxoglutarate = 3-phosphooxypyruvate + L-glutamate [RHEA:14329]
Step 3 of 3: phosphoserine phosphatase (EC 3.1.3.3). Genes: SAMN05444370_101502 (A0A1H3W4L6)
  O-phospho-D-serine + H2O = D-serine + phosphate [RHEA:24873]
  O-phospho-L-serine + H2O = L-serine + phosphate [RHEA:21208]

Pathway: L-serine biosynthesis (amino-acid biosynthesis) in Rubrimonas cliftonensis.
